A KEGG organism pathway
Organism: Pirellula sp. SH-Sr6A (Prokaryotes > Bacteria > Planctomycetota > Pirellula)
Projected from a reference pathway through KEGG orthologs, so not all of it need apply to this organism.

## Reactions
* Nitrite => Ammonia. Ammonia + 2 H2O + 6 Oxidized ferredoxin <=> Nitrite + 6 Reduced ferredoxin + 6 H+ (R00790, EC 1.7.7.1). Catalysed by ferredoxin-nitrite reductase: sir_2 (VN12_22100).
* Ammonia => L-Glutamine. ATP + L-Glutamate + Ammonia <=> ADP + Orthophosphate + L-Glutamine (R00253, EC 6.3.1.2). Catalysed by glutamine synthetase: glnA (VN12_12865), glnII (VN12_17660).
* L-Glutamate <=> Ammonia. L-Glutamate + NAD+ + H2O <=> 2-Oxoglutarate + Ammonia + NADH + H+ (R00243, EC 1.4.1.3). Catalysed by glutamate dehydrogenase (NAD(P)+): gdhA_1 (VN12_07740).
* L-Glutamate <=> Ammonia. L-Glutamate + NADP+ + H2O <=> 2-Oxoglutarate + Ammonia + NADPH + H+ (R00248, EC 1.4.1.13, 1.4.1.3, 1.4.1.4). Catalysed by glutamate dehydrogenase (NAD(P)+): gdhA_1; glutamate dehydrogenase (NADP+): gdhA_2 (VN12_25420); glutamate synthase (NADPH) large chain: gltB_2 (VN12_12940); glutamate synthase (NADPH) small chain: gltB_1 (VN12_12935).
* L-Glutamine => L-Glutamate. 2 L-Glutamate + NADP+ <=> L-Glutamine + 2-Oxoglutarate + NADPH + H+ (R00114, EC 1.4.1.13). Catalysed by glutamate synthase (NADPH) large chain: gltB_2; glutamate synthase (NADPH) small chain: gltB_1.
* CO2 => HCO3-. HCO3- + H+ <=> CO2 + H2O (R10092, EC 4.2.1.1). Catalysed by carbonic anhydrase: bicA (VN12_02780).

## Other genes on the map
* nrtA (VN12_22070): Nitrate transport protein NrtA precursor [K15576]
* cmpB (VN12_22075): Bicarbonate transport system permease protein CmpB [K15577]
* cmpD_2 (VN12_22080): Bicarbonate transport ATP-binding protein CmpD [K15578; EC 7.3.2.4]

Name of this pathway: Nitrogen metabolism - Pirellula sp. SH-Sr6A
KEGG pathway pir00910
Class: Metabolism > Energy metabolism
